# Homologous recombination - Phaeobacter porticola
KEGG pathway php03440
Organism: Phaeobacter porticola (Prokaryotes > Bacteria > Alphaproteobacteria > Phaeobacter)
The steps and any description are KEGG's general ones. This genome's genes are matched to them by orthology.
Class: Genetic Information Processing > Replication and repair

Genes
  recJ (PhaeoP97_00827): single-stranded-DNA-specific exonuclease RecJ [K07462; EC 3.1.-.-]
  ssb_1 (PhaeoP97_01408): single-stranded DNA-binding protein Ssb [K03111]
  ssb_2 (PhaeoP97_03910): single-stranded DNA-binding protein Ssb [K03111]
  recF (PhaeoP97_00003): DNA replication and repair protein RecF [K03629]
  recO (PhaeoP97_00336): DNA repair protein RecO [K03584]
  recR (PhaeoP97_00476): recombination protein RecR [K06187]
  recA (PhaeoP97_01535): protein recA (recombinase A) [K03553]
  polA (PhaeoP97_00104): DNA polymerase I [K02335; EC 2.7.7.7]
  ruvA (PhaeoP97_02770): holliday junction ATP-dependent DNA helicase RuvA [K03550]
  ruvB (PhaeoP97_02768): holliday junction ATP-dependent DNA helicase RuvB [K03551; EC 5.6.2.4]
  ruvC (PhaeoP97_02771): crossover junction endodeoxyribonuclease RuvC [K01159; EC 3.1.21.10]
  recG (PhaeoP97_01435): ATP-dependent DNA helicase RecG [K03655; EC 5.6.2.4]
  PhaeoP97_03947: Divergent AAA domain protein [K03655; EC 5.6.2.4]
  dnaE2 (PhaeoP97_00694): DNA polymerase III subunit alpha [K02337; EC 2.7.7.7]
  dnaN (PhaeoP97_00002): DNA polymerase III subunit beta [K02338; EC 2.7.7.7]
  PhaeoP97_00218: DNA polymerase III beta subunit-like protein [K02338; EC 2.7.7.7]
  dnaX (PhaeoP97_00479): DNA polymerase III subunit tau [K02343; EC 2.7.7.7]
  PhaeoP97_03251: DNA polymerase 3-like protein [K02340; EC 2.7.7.7]
  PhaeoP97_02520: DNA polymerase III, gamma/tau subunit [K02341; EC 2.7.7.7]
  PhaeoP97_02510: DNA polymerase III, epsilon subunit [K02342; EC 2.7.7.7]
  dnaQ (PhaeoP97_03429): DNA polymerase III subunit epsilon [K02342; EC 2.7.7.7]
  PhaeoP97_01978: DNA polymerase III, chi subunit [K02339; EC 2.7.7.7]
  priA (PhaeoP97_02777): primosomal protein N [K04066; EC 5.6.2.4]
